Coenzyme M-coenzyme B heterodisulfide reduction in Methanococcoides methylutens MM1

Class: Cofactor metabolism. Proteins placed by automatic annotation (unreviewed entries).

Other members. Genes: MCMEM_1365 (A0A0E3SSD3), MCMEM_1990 (A0A0E3STC0), MCMEM_1991 (A0A0E3X0T3)
